Glycolysis in Malassezia restricta CBS 7877

Class: Carbohydrate degradation. Proteins placed by automatic annotation (unreviewed entries).

Sub-pathway: D-glyceraldehyde 3-phosphate and glycerone phosphate from D-glucose
Step 1 of 4: hexokinase (EC 2.7.1.1). Genes: hxkA (DNF11_2215, A0A3G2S547)
  a D-hexose + ATP = a D-hexose 6-phosphate + ADP + H(+) [RHEA:22740]
  D-fructose + ATP = D-fructose 6-phosphate + ADP + H(+) [RHEA:16125]
Step 2 of 4: glucose-6-phosphate isomerase (EC 5.3.1.9). Genes: gpi1_1 (DNF11_1526, A0A3G2S3Z2)
  alpha-D-glucose 6-phosphate = beta-D-fructose 6-phosphate [RHEA:11816]
Step 3 of 4: 6-phosphofructokinase (EC 2.7.1.11). Genes: pfk1 (DNF11_0758, A0A3G2S3H5)
  beta-D-fructose 6-phosphate + ATP = beta-D-fructose 1,6-bisphosphate + ADP + H(+) [RHEA:16109]
Step 4 of 4: fructose-bisphosphate aldolase (EC 4.1.2.13). Genes: FBA1 (DNF11_0509, A0A3G2S1Y2)
  beta-D-fructose 1,6-bisphosphate = D-glyceraldehyde 3-phosphate + dihydroxyacetone phosphate [RHEA:14729]

Sub-pathway: D-glyceraldehyde 3-phosphate from glycerone phosphate
Step 1 of 1: triose-phosphate isomerase (EC 5.3.1.1). Genes: tpiA (DNF11_2972, A0A3G2S9B9)
  D-glyceraldehyde 3-phosphate = dihydroxyacetone phosphate [RHEA:18585]

Sub-pathway: pyruvate from D-glyceraldehyde 3-phosphate
Step 1 of 5: glyceraldehyde-3-phosphate dehydrogenase (phosphorylating) (EC 1.2.1.12); glyceraldehyde-3-phosphate dehydrogenase (NAD(P)(+)) (phosphorylating) (EC 1.2.1.59). Genes: GAPD (DNF11_2531, A0A3G2S5T7)
  D-glyceraldehyde 3-phosphate + phosphate + NAD(+) = (2R)-3-phospho-glyceroyl phosphate + NADH + H(+) [RHEA:10300]
Step 3 of 5: phosphoglycerate mutase (2,3-diphosphoglycerate-dependent) (EC 5.4.2.11); phosphoglycerate mutase (2,3-diphosphoglycerate-independent) (EC 5.4.2.12). Genes: gpm1 (DNF11_1136, A0A3G2S2U1)
  (2R)-2-phosphoglycerate = (2R)-3-phosphoglycerate [RHEA:15901]
Step 4 of 5: phosphopyruvate hydratase (EC 4.2.1.11). Genes: DNF11_3717 (A0A3G2SD22)
  (2R)-2-phosphoglycerate = phosphoenolpyruvate + H2O [RHEA:10164]
Step 5 of 5: pyruvate kinase (EC 2.7.1.40). Genes: pkiA (DNF11_3082, A0A3G2S9M7)
  pyruvate + ATP = phosphoenolpyruvate + ADP + H(+) [RHEA:18157]
